Organism: Carpinus fangiana
Source: MapMan bin assignment (PLAZA 5.0)

Genes assigned to this bin (1):
- Cfa005902

MapMan bin: RNA biosynthesis > RNA polymerase II-dependent transcription > transcription co-activation > MEDIATOR complex > head module > component MED28
Identifier: 15.3.4.4.1.9
Parent bin: RNA biosynthesis > RNA polymerase II-dependent transcription > transcription co-activation > MEDIATOR complex > head module
